# Vancomycin resistance - Shinella sumterensis
KEGG pathway ssum01502
Organism: Shinella sumterensis (Prokaryotes > Bacteria > Alphaproteobacteria > Shinella)
The steps and any description are KEGG's general ones. This genome's genes are matched to them by orthology.
Class: Human Diseases > Drug resistance: antimicrobial

[Genes]
Q9314_17415: D-alanine--D-alanine ligase [K01921; EC 6.3.2.4]
alr (Q9314_04505): alanine racemase [K01775; EC 5.1.1.1]
alr (Q9314_25770): alanine racemase [K01775; EC 5.1.1.1]
Q9314_17370: UDP-N-acetylmuramoylalanyl-D-glutamyl-2,6-diaminopimelate--D-alanyl-D-alanine ligase [K01929; EC 6.3.2.10]
mraY (Q9314_17375): phospho-N-acetylmuramoyl-pentapeptide-transferase [K01000; EC 2.7.8.13]
murG (Q9314_17390): undecaprenyldiphospho-muramoylpentapeptide beta-N-acetylglucosaminyltransferase [K02563; EC 2.4.1.227]
